Pathway: Glyoxylate and dicarboxylate metabolism - Spirosoma sp. KCTC 42546
KEGG pathway spik00630
Organism: Spirosoma sp. KCTC 42546 (Prokaryotes > Bacteria > Bacteroidota > Spirosoma)
Projected from a reference pathway through KEGG orthologs, so not all of it need apply to this organism.
Only part of this genome's gene assignments is listed here.
Class: Metabolism > Carbohydrate metabolism

[Glyoxylate cycle (module M00012, partly present)]
1) Acetyl-CoA + Oxaloacetate <=> Citrate. Citrate + CoA <=> Acetyl-CoA + H2O + Oxaloacetate (R00351, EC 2.3.3.1). Catalysed by citrate synthase: EXU85_33425.
2) Citrate <=> cis-Aconitate. Citrate <=> cis-Aconitate + H2O (R01325, EC 4.2.1.3). Catalysed by aconitate hydratase: EXU85_15985.
3) cis-Aconitate <=> Isocitrate. Isocitrate <=> cis-Aconitate + H2O (R01900, EC 4.2.1.3). Catalysed by aconitate hydratase: EXU85_15985.
4) Isocitrate => Glyoxylate. Reaction R00479.
5) Acetyl-CoA + Glyoxylate <=> (S)-Malate. (S)-Malate + CoA <=> Acetyl-CoA + H2O + Glyoxylate (R00472, EC 2.3.3.9). Catalysed by malate synthase: EXU85_34440.
6) (S)-Malate <=> Oxaloacetate. (S)-Malate + NAD+ <=> Oxaloacetate + NADH + H+ (R00342, EC 1.1.1.37). Catalysed by malate dehydrogenase: mdh (EXU85_28980).

[Propanoyl-CoA metabolism, propanoyl-CoA => succinyl-CoA (module M00741, partly present)]
1) Propanoyl-CoA => (S)-Methylmalonyl-CoA. ATP + Propanoyl-CoA + HCO3- <=> ADP + Orthophosphate + (S)-Methylmalonyl-CoA (R01859, EC 6.4.1.3). Catalysed by propionyl-CoA carboxylase beta subunit: EXU85_12895.
2) (S)-Methylmalonyl-CoA => (R)-Methylmalonyl-CoA. (R)-Methylmalonyl-CoA <=> (S)-Methylmalonyl-CoA (R02765, EC 5.1.99.1). Catalysed by methylmalonyl-CoA/ethylmalonyl-CoA epimerase: mce (EXU85_02230).
3) (R)-Methylmalonyl-CoA <=> Succinyl-CoA (R00833, EC 5.4.99.2). Catalysed by methylmalonyl-CoA mutase: EXU85_30605, scpA (EXU85_30610).

[Further reactions]
Acetyl-CoA => Acetoacetyl-CoA. 2 Acetyl-CoA <=> CoA + Acetoacetyl-CoA (R00238, EC 2.3.1.9). Catalysed by acetyl-CoA C-acetyltransferase: EXU85_13410, EXU85_32195.
(2S)-Ethylmalonyl-CoA <=> (2R)-Ethylmalonyl-CoA (R09979, EC 5.1.99.1). Catalysed by methylmalonyl-CoA/ethylmalonyl-CoA epimerase: mce.
2-Phosphoglycolate => Glycolate. 2-Phosphoglycolate + H2O <=> Glycolate + Orthophosphate (R01334, EC 3.1.3.18). Catalysed by phosphoglycolate phosphatase: EXU85_26160.
Hydrogen peroxide => Oxygen. 2 Hydrogen peroxide <=> Oxygen + 2 H2O (R00009, EC 1.11.1.6). Catalysed by catalase: katE (EXU85_27640).
Glycine => L-Serine. 5,10-Methylenetetrahydrofolate + Glycine + H2O <=> Tetrahydrofolate + L-Serine (R00945, EC 2.1.2.1). Catalysed by glycine hydroxymethyltransferase: EXU85_32815.
Hydroxypyruvate => D-Glycerate. D-Glycerate + NAD+ <=> Hydroxypyruvate + NADH + H+ (R01388, EC 1.1.1.29). Catalysed by glycerate dehydrogenase: EXU85_20780.
Glycine => Ammonia. Glycine + Tetrahydrofolate + NAD+ <=> 5,10-Methylenetetrahydrofolate + Ammonia + CO2 + NADH + H+ (R01221, EC 1.4.1.27). Catalysed by glycine cleavage system P protein (glycine dehydrogenase): gcvP (EXU85_00925); dihydrolipoyl dehydrogenase: lpdA (EXU85_01645), lpdA (EXU85_31920); glycine cleavage system T protein (aminomethyltransferase): gcvT (EXU85_05555); glycine cleavage system H protein: gcvH (EXU85_30670).
Glycolate <=> Glyoxylate. Glycolate + NAD+ <=> Glyoxylate + NADH + H+ (R00717, EC 1.1.1.29). Catalysed by glycerate dehydrogenase: EXU85_20780.
L-Glutamate => L-Glutamine. ATP + L-Glutamate + Ammonia <=> ADP + Orthophosphate + L-Glutamine (R00253, EC 6.3.1.2). Catalysed by glutamine synthetase: EXU85_00195, EXU85_18475, EXU85_18480.
Hydroxypyruvate <=> 2-Hydroxy-3-oxopropanoate (R01394, EC 5.3.1.22). Catalysed by hydroxypyruvate isomerase: EXU85_02290, EXU85_26830.
D-Glycerate <=> 2-Hydroxy-3-oxopropanoate. D-Glycerate + NAD+ <=> 2-Hydroxy-3-oxopropanoate + NADH + H+ (R01745, EC 1.1.1.60). Catalysed by 2-hydroxy-3-oxopropionate reductase: EXU85_08535.
D-Glycerate <=> 2-Hydroxy-3-oxopropanoate. D-Glycerate + NADP+ <=> 2-Hydroxy-3-oxopropanoate + NADPH + H+ (R01747, EC 1.1.1.60). Catalysed by 2-hydroxy-3-oxopropionate reductase: EXU85_08535.
D-Glycerate => 2-Phospho-D-glycerate. D-Glycerate + ATP <=> 2-Phospho-D-glycerate + ADP (R08572, EC 2.7.1.165). Catalysed by glycerate 2-kinase: EXU85_15055.
Acetate => Acetyl-CoA. ATP + Acetate + CoA <=> AMP + Diphosphate + Acetyl-CoA (R00235, EC 6.2.1.1). Catalysed by acetyl-CoA synthetase: acs (EXU85_19690).
4-Hydroxy-2-oxoglutarate <=> Pyruvate + Glyoxylate (R00470, EC 4.1.3.42). Catalysed by 2-dehydro-3-deoxyphosphogluconate aldolase / (4S)-4-hydroxy-2-oxoglutarate aldolase: EXU85_01995, EXU85_21140.
N-Formylderivatives => Formate. 10-Formyltetrahydrofolate + H2O <=> Formate + Tetrahydrofolate (R00944, EC 3.5.1.10). Catalysed by formyltetrahydrofolate deformylase: purU (EXU85_01440).

[Modules complete in this genome]
Glycine cleavage system (M00621)
